Protein lipoylation via endogenous pathway in Streptomyces hundungensis

Class: Protein modification. Proteins placed by automatic annotation (unreviewed entries).

Sub-pathway: protein N(6)-(lipoyl)lysine from octanoyl-[acyl-carrier-protein]
Step 1 of 2: lipoyl(octanoyl) transferase (EC 2.3.1.181). Genes: lipB (DWB77_05531, A0A387HHK1)
  octanoyl-[ACP] + L-lysyl-[protein] = N(6)-octanoyl-L-lysyl-[protein] + holo-[ACP] + H(+) [RHEA:17665]
Step 2 of 2: lipoyl synthase (EC 2.8.1.8). Genes: lipA (DWB77_05530, A0A387HIK9)
  [[Fe-S] cluster scaffold protein carrying a second [4Fe-4S](2+) cluster] + N(6)-octanoyl-L-lysyl-[protein] + 2 oxidized [2Fe-2S]-[ferredoxin] + 2 S-adenosyl-L-methionine + 4 H(+) = [[Fe-S] cluster scaffold protein] + N(6)-[(R)-dihydrolipoyl]-L-lysyl-[protein] + 4 Fe(3+) + 2 hydrogen sulfide + 2 5'-deoxyadenosine + 2 L-methionine + 2 reduced [2Fe-2S]-[ferredoxin] [RHEA:16585]
